Bacterial chemotaxis - Evansella cellulosilytica
KEGG pathway bco02030
Organism: Evansella cellulosilytica (Prokaryotes > Bacteria > Bacilli > Evansella)
The steps and any description are KEGG's general ones. This genome's genes are matched to them by orthology.
Class: Cellular Processes > Cell motility

Chemotaxis is the process by which cells sense chemical gradients in their environment and then move towards more favorable conditions. In chemotaxis, events at the receptors control autophosphorylation of the CheA histidine kinase, and the phosphohistidine is the substrate for the response regulator CheY, which catalyzes the transfer of the phosphoryl group to a conserved aspartate. The resulting CheY-P can interact with the switch mechanism in the motor. This interaction causes a change in behavior, such as in direction or speed of rotation of flagella.

Interactions and regulation (reference wiring, genes placed by orthology):
* Key: -> activation, -| inhibition, => induced expression, =| repressed expression, --- binding, -+- dissociation, ..> indirect effect, -/- lost interaction, ... state change.
* Bcell_2479 [cheA]/Bcell_2192 [cheA] -> Bcell_4148 [cheY]/Bcell_2489 [cheY]/Bcell_1379 [cheY]; Bcell_2480 [cheB]; Bcell_2173 [cheV] (phosphorylation)
* Bcell_2480 [cheB] -> Bcell_0354 [mcp] group (Bcell_0354 [mcp], Bcell_0399 [mcp], Bcell_2039 [mcp], Bcell_0826 [mcp], Bcell_1205 [mcp], Bcell_1319 [mcp], Bcell_0661 [mcp], Bcell_0744 [mcp], Bcell_0620 [mcp], Bcell_0665 [mcp], Bcell_3961 [mcp], Bcell_3879 [mcp], Bcell_3817 [mcp], Bcell_3821 [mcp], Bcell_3827 [mcp], Bcell_2961 [mcp], Bcell_3672 [mcp], Bcell_2342 [mcp], Bcell_2344 [mcp]) (demethylation, inhibition)
* Bcell_0354 [mcp] group -> the complex of Bcell_2478 [cheW] + Bcell_2479 [cheA]/Bcell_2192 [cheA]
* Bcell_4148 [cheY]/Bcell_2489 [cheY]/Bcell_1379 [cheY] ..> the complex of Bcell_2490 [fliN] + Bcell_2491 [fliM] + Bcell_2502 [fliG]
* Bcell_4148 [cheY]/Bcell_2489 [cheY]/Bcell_1379 [cheY] -+- Bcell_2477 [cheC]
* Bcell_2477 [cheC] --- Bcell_2476 [cheD]
* Bcell_2476 [cheD] -> Bcell_0354 [mcp] group
* the complex of Bcell_2490 [fliN] + Bcell_2491 [fliM] + Bcell_2502 [fliG] ..> the complex of Bcell_3272 [motA] + Bcell_3271 [motB]
* Bcell_2193 [cheR]/Bcell_1872 [cheR] -> Bcell_0354 [mcp] group (methylation, inhibition)
* Bcell_1381 [cheX] -| Bcell_4148 [cheY]/Bcell_2489 [cheY]/Bcell_1379 [cheY] (dephosphorylation)
* Bcell_2490 [fliN] -| Bcell_4148 [cheY]/Bcell_2489 [cheY]/Bcell_1379 [cheY] (dephosphorylation)
* D-Ribose -> Bcell_0374 [rbsB] group (Bcell_0374 [rbsB], Bcell_0379 [rbsB], Bcell_0472 [rbsB], Bcell_2778 [rbsB], Bcell_3745 [rbsB])

Genes:
* Bcell_0354: methyl-accepting chemotaxis sensory transducer [K03406]
* Bcell_0399: methyl-accepting chemotaxis sensory transducer with Cache sensor [K03406]
* Bcell_2039: methyl-accepting chemotaxis sensory transducer [K03406]
* Bcell_0826: methyl-accepting chemotaxis sensory transducer [K03406]
* Bcell_1205: methyl-accepting chemotaxis sensory transducer [K03406]
* Bcell_1319: methyl-accepting chemotaxis sensory transducer [K03406]
* Bcell_0661: methyl-accepting chemotaxis sensory transducer [K03406]
* Bcell_0744: methyl-accepting chemotaxis sensory transducer [K03406]
* Bcell_0620: methyl-accepting chemotaxis sensory transducer [K03406]
* Bcell_0665: methyl-accepting chemotaxis sensory transducer [K03406]
* Bcell_3961: methyl-accepting chemotaxis sensory transducer [K03406]
* Bcell_3879: methyl-accepting chemotaxis sensory transducer with Cache sensor [K03406]
* Bcell_3817: methyl-accepting chemotaxis sensory transducer [K03406]
* Bcell_3821: methyl-accepting chemotaxis sensory transducer [K03406]
* Bcell_3827: methyl-accepting chemotaxis sensory transducer [K03406]
* Bcell_2961: methyl-accepting chemotaxis sensory transducer [K03406]
* Bcell_3672: methyl-accepting chemotaxis sensory transducer [K03406]
* Bcell_2342: methyl-accepting chemotaxis sensory transducer [K03406]
* Bcell_2344: methyl-accepting chemotaxis sensory transducer [K03406]
* Bcell_0374: ABC-type sugar transport system periplasmic component-like protein [K10439]
* Bcell_0379: transcriptional regulator, LacI family [K10439]
* Bcell_0472: periplasmic binding protein/LacI transcriptional regulator [K10439]
* Bcell_2778: periplasmic binding protein/LacI transcriptional regulator [K10439]
* Bcell_3745: hypothetical protein [K10439]
* Bcell_2479: CheA signal transduction histidine kinase [K03407; EC 2.7.13.3]
* Bcell_2192: multi-sensor hybrid histidine kinase [K03407; EC 2.7.13.3]
* Bcell_2478: CheW protein [K03408]
* Bcell_4148: response regulator receiver protein [K03413]
* Bcell_2489: response regulator receiver protein [K03413]
* Bcell_1379: response regulator receiver protein [K03413]
* Bcell_2477: CheC, inhibitor of MCP methylation [K03410]
* Bcell_1381: CheC domain protein [K03409]
* Bcell_2480: response regulator receiver modulated CheB methylesterase [K03412; EC 3.1.1.61, 3.5.1.44]
* Bcell_2173: response regulator receiver modulated CheW protein [K03415]
* Bcell_2476: CheD [K03411; EC 3.5.1.44]
* Bcell_2193: MCP methyltransferase, CheR-type [K00575; EC 2.1.1.80]
* Bcell_1872: MCP methyltransferase, CheR-type [K00575; EC 2.1.1.80]
* Bcell_2502: flagellar motor switch protein FliG [K02410]
* Bcell_2491: flagellar motor switch protein FliM [K02416]
* Bcell_2490: CheC, inhibitor of MCP methylation / FliN fusion protein [K02417]
* Bcell_3272: MotA/TolQ/ExbB proton channel [K02556]
* Bcell_3271: OmpA/MotB domain protein [K02557]
